Organism: Pseudomonas putida. Proteins placed by automatic annotation (unreviewed entries).

Member: phosphogluconate dehydratase (EC 4.2.1.12). Genes: edd (KF715C_ch11370, A0A1L7N8A4)
  6-phospho-D-gluconate = 2-dehydro-3-deoxy-6-phospho-D-gluconate + H2O [RHEA:17277]

Pathway: Entner-Doudoroff pathway (carbohydrate metabolism) in Pseudomonas putida.
